# Teichoic acid biosynthesis - Ewingella americana
KEGG pathway eame00552
Organism: Ewingella americana (Prokaryotes > Bacteria > Enterobacteria > Ewingella)
Derived from the reference map by orthology, which does not show that the pathway is active here.
Only part of this genome's gene assignments is listed here.
Class: Metabolism > Glycan biosynthesis and metabolism

## Reactions
  di-trans,poly-cis-Undecaprenyl diphosphate => di-trans,poly-cis-Undecaprenyl phosphate. di-trans,poly-cis-Undecaprenyl diphosphate + H2O <=> di-trans,poly-cis-Undecaprenyl phosphate + Orthophosphate (R05627, EC 3.6.1.27). Catalysed by undecaprenyl-diphosphatase: bacA (GXP68_02175); undecaprenyl-diphosphatase: ybjG (GXP68_11395).
  UDP-N-acetyl-D-glucosamine + di-trans,poly-cis-Undecaprenyl phosphate => N-Acetyl-alpha-D-glucosaminyl-diphospho-ditrans,octacis-undecaprenol. UDP-N-acetyl-D-glucosamine + di-trans,poly-cis-Undecaprenyl phosphate <=> N-Acetyl-alpha-D-glucosaminyl-diphospho-ditrans,octacis-undecaprenol + UMP (R12859, EC 2.7.8.33). Catalysed by UDP-GlcNAc:undecaprenyl-phosphate/decaprenyl-phosphate GlcNAc-1-phosphate transferase: wecA (GXP68_20385).
